# Peroxisome - Marinagarivorans cellulosilyticus
KEGG pathway marq04146
Organism: Marinagarivorans cellulosilyticus (Prokaryotes > Bacteria > other Gammaproteobacteria > Marinagarivorans)
The steps and any description are KEGG's general ones. This genome's genes are matched to them by orthology.
Only part of this genome's gene assignments is listed here.
Class: Cellular Processes > Transport and catabolism

[Genes]
  MARGE09_P1827: isocitrate dehydrogenase [K00031; EC 1.1.1.42]
  MARGE09_P2530: phytanoyl-CoA hydroxylase [K00477; EC 1.14.11.18]
  MARGE09_P2975: long-chain acyl-CoA synthetase [K01897; EC 6.2.1.3]
  MARGE09_P1845: NAD+ diphosphatase [K03426; EC 3.6.1.22]
  MARGE09_P1761: superoxide dismutase, Fe-Mn family [K04564; EC 1.15.1.1]
